One subsystem of EMBL GEMs Pseudomonas hussainii JCM 19513, a genome-scale metabolic model of Pseudomonas hussainii JCM 19513: 5 reactions and 2 genes.
The model file names no subsystems; reactions are grouped by the subsystem or pathway that their identifiers have in BiGG, VMH, KEGG or MetaCyc, so a group may be only a fragment of its pathway.

1. Protocatechuate 3 4 dioxygenase, EC 1.13.11.3
   O2 + 3,4-Dihydroxybenzoate => 2 H+ + Cis,cis-Butadiene-1,2,4-tricarboxylate  (cytosol)

2. MUCCY kt, EC 5.5.1.2
   H+ + Cis,cis-Butadiene-1,2,4-tricarboxylate => 4-Carboxymuconolactone  (cytosol)

3. 4CMLCL kt, EC 4.1.1.44
   H+ + 4-Carboxymuconolactone => CO2 + 5-Oxo-4,5-dihydrofuran-2-acetate  (cytosol)
   Genes: WP_071872815.1

4. 3-oxoadipate enol-lactone hydrolase, EC 3.1.1.24
   H2O + 5-Oxo-4,5-dihydrofuran-2-acetate => H+ + 3-Oxoadipate  (cytosol)
   Genes: WP_074868963.1

5. 3-oxoadipate CoA-transferase, EC 2.8.3.6
   Succinyl-CoA + 3-Oxoadipate => 3-Oxoadipyl-CoA + Succinate  (cytosol)

Subsystem: Aromatic Compounds Degradation, B Ketoadipate pathway